Gut microbiome atlas model msp_0971: Glycerolipid metabolism
Organism: Bacteroides sartorii (metagenomic species pangenome msp_0971)
8 reactions.
The model file names no subsystems; reactions are grouped by the subsystem or pathway that their identifiers have in BiGG, VMH, KEGG or MetaCyc, so a group may be only a fragment of its pathway.

1. Glycerol:NAD+ oxidoreductase, EC 1.1.1.1, 1.1.1.2, 1.1.1.21, 1.1.1.72
   NADH + H+ + D-Glyceraldehyde → NAD + Glycerol  (cytosol)

2. ATP:glycerol 3-phosphotransferase, EC 2.7.1.30
   ATP + Glycerol → ADP + Glycerol-3-phosphate  (cytosol)

3. Glycerol:NADP+ oxidoreductase, EC 1.1.1.1, 1.1.1.2, 1.1.1.21, 1.1.1.72
   NADPH + H+ + D-Glyceraldehyde → NADP + Glycerol  (cytosol)

4. 1-acylglycerol-3-phosphate O-acyltransferase, EC 2.3.1.51
   1-Acyl-sn-glycerol 3-phosphate + Acyl-CoA → CoA + 1,2-diacyl-sn-glycerol 3-phosphate  (cytosol)

5. Phosphatidylglycerol:membrane-derived-oligosaccharide-D-glucose, EC 2.7.8.20
   Phosphatidylglycerol + Diglucosyl-diacylglycerol ⇌ 1,2-Diacyl-sn-glycerol + Glycerophosphoglycoglycerolipid  (cytosol)

6. ATP:1,2-diacylglycerol 3-phosphotransferase, EC 2.7.1.107
   ATP + 1,2-Diacyl-sn-glycerol → ADP + 1,2-diacyl-sn-glycerol 3-phosphate  (cytosol)

7. UDPglucose:1,2-diacylglycerol 3-D-glucosyltransferase, EC 2.4.1.157
   UDP-glucose + 1,2-Diacyl-sn-glycerol ⇌ UDP + Glcbeta1->3acyl2Gro  (cytosol)

8. Digalactosyl-diacylglycerol galactohydrolase, EC 3.2.1.22
   H2O + DGDG → Galactose + MGDG  (cytosol)